# Solute transport > carrier-mediated transport > maltose transporter (MEX)

Organism: Solanum tuberosum
Source: MapMan bin assignment (PLAZA 5.0)

Genes assigned to this bin (1):
- LOC102597118 (maltose excess protein 1-like, chloroplastic)

Identifier: 24.2.14
Parent bin: Solute transport > carrier-mediated transport
